FMN biosynthesis in Brucella canis ATCC 23365

Class: Cofactor biosynthesis. Proteins placed by automatic annotation (unreviewed entries).

Sub-pathway: FMN from riboflavin (ATP route)
Step 1 of 1: riboflavin kinase (EC 2.7.1.26); FAD synthase (EC 2.7.7.2). Genes: ribF (BCAN_B0199, A9MDV5)
  riboflavin + ATP = FMN + ADP + H(+) [RHEA:14357]
  FMN + ATP + H(+) = FAD + diphosphate [RHEA:17237]
